Glutamate metabolism in Algicola sagamiensis DSM 14643
Subsystem of EMBL GEMs Algicola sagamiensis DSM 14643, a genome-scale metabolic model of Algicola sagamiensis DSM 14643. It holds 5 reactions and 8 genes.
The model file names no subsystems; reactions are grouped by the subsystem or pathway that their identifiers have in BiGG, VMH, KEGG or MetaCyc, so a group may be only a fragment of its pathway.

1. Glutaminase, EC 6.3.5.5
   L-Glutamine + H2O → L-Glutamate + Ammonium  (periplasm)
   Genes: WP_018690605.1

2. Glutamine synthetase, EC 6.3.1.2
   ATP + L-Glutamate + Ammonium → ADP + L-Glutamine + H+ + Phosphate  (cytosol)
   Genes: WP_018691496.1

3. Glutaminase, EC 6.3.5.5
   L-Glutamine + H2O → L-Glutamate + Ammonium  (cytosol)
   Genes: WP_018691607.1 or WP_018692549.1

4. Glutamate Decarboxylase, EC 4.1.1.15
   L-Glutamate + H+ → 4-Aminobutanoate + CO2  (cytosol)
   Genes: WP_018691410.1 or WP_018692354.1 or WP_018693829.1

5. Glutamate dehydrogenase  NAD, EC 1.4.1.4
   L-Glutamate + H2O + Nicotinamide adenine dinucleotide → 2-Oxoglutarate + H+ + Nicotinamide adenine dinucleotide - reduced + Ammonium  (cytosol)
   Genes: WP_018690573.1